One subsystem of EMBL GEMs Sporichthya polymorpha DSM 43042, a genome-scale metabolic model of Sporichthya polymorpha DSM 43042: 11 reactions and 9 genes.
The model file names no subsystems; reactions are grouped by the subsystem or pathway that their identifiers have in BiGG, VMH, KEGG or MetaCyc, so a group may be only a fragment of its pathway.

1. Glucose 6-phosphate dehydrogenase, EC 1.1.1.49
   D-Glucose 6-phosphate + NADP+ <=> 6-phospho-D-glucono-1,5-lactone + H+ + NADPH  (cytosol)
   Genes: WP_019877406.1

2. 6-phosphogluconolactonase, EC 3.1.1.31
   6-phospho-D-glucono-1,5-lactone + H2O => 6-Phospho-D-gluconate + H+  (cytosol)
   Genes: WP_019877408.1

3. Phosphogluconate dehydrogenase, EC 1.1.1.44
   6-Phospho-D-gluconate + NADP+ => CO2 + NADPH + D-Ribulose 5-phosphate  (cytosol)
   Genes: WP_019874418.1

4. Ribulose 5-phosphate 3-epimerase, EC 5.1.3.1
   D-Ribulose 5-phosphate <=> D-Xylulose 5-phosphate  (cytosol)
   Genes: WP_019877004.1

5. Transketolase, EC 2.2.1.1
   Alpha-D-Ribose 5-phosphate + D-Xylulose 5-phosphate <=> Glyceraldehyde 3-phosphate + Sedoheptulose 7-phosphate  (cytosol)
   Genes: WP_019877403.1

6. Transaldolase, EC 2.2.1.2
   Glyceraldehyde 3-phosphate + Sedoheptulose 7-phosphate <=> D-Erythrose 4-phosphate + D-Fructose 6-phosphate  (cytosol)
   Genes: WP_019877404.1

7. Sedoheptulose 1,7-bisphosphate D-glyceraldehyde-3-phosphate-lyase, EC 4.1.2.13
   Sedoheptulose 1,7-bisphosphate <=> Dihydroxyacetone phosphate + D-Erythrose 4-phosphate  (cytosol)
   Genes: WP_019874202.1

8. Transketolase, EC 2.2.1.1
   D-Erythrose 4-phosphate + D-Xylulose 5-phosphate <=> D-Fructose 6-phosphate + Glyceraldehyde 3-phosphate  (cytosol)
   Genes: WP_019877403.1

9. Phosphofructokinase (s7p), EC 2.7.1.11
   ATP + Sedoheptulose 7-phosphate => ADP + H+ + Sedoheptulose 1,7-bisphosphate  (cytosol)

10. Ribose-5-phosphate isomerase, EC 5.3.1.6
   Alpha-D-Ribose 5-phosphate <=> D-Ribulose 5-phosphate  (cytosol)
   Genes: WP_019878042.1

11. Glucose 6 phosphate isomerase, EC 5.3.1.9
   D-Glucose 6-phosphate <=> Beta D glucose 6 phosphate  (cytosol)
   Genes: WP_019877405.1

Subsystem: Pentose phosphate pathway